Organism: Streptomyces albireticuli. Proteins placed by automatic annotation (unreviewed entries).

Member: molybdopterin molybdotransferase (EC 2.10.1.1). Genes: CK936_35575 (A0A2A2CYG9), CK936_08830 (A0A2A2DCU9)
  adenylyl-molybdopterin + molybdate = Mo-molybdopterin + AMP + H(+) [RHEA:35047]
Member: GTP 3',8-cyclase (EC 4.1.99.22). Genes: moaA (CK936_01590, A0A2A2DGE5)
  GTP + AH2 + S-adenosyl-L-methionine = (8S)-3',8-cyclo-7,8-dihydroguanosine 5'-triphosphate + 5'-deoxyadenosine + L-methionine + A + H(+) [RHEA:49576]
Member: cyclic pyranopterin monophosphate synthase (EC 4.6.1.17). Genes: moaC (CK936_08825, A0A2A2DCM9)
  (8S)-3',8-cyclo-7,8-dihydroguanosine 5'-triphosphate = cyclic pyranopterin phosphate + diphosphate [RHEA:49580]

Pathway: molybdopterin biosynthesis (cofactor biosynthesis) in Streptomyces albireticuli.
